Organism: Candidatus Riesia pediculicola USDA, genome GCF_000093065.1 (Gammaproteobacteria); 3 of 9 orthologous groups of one pathway present.

- PncB, Nicotinate phosphoribosyltransferase (COG1488; EC 6.3.4.21): RIEPE_RS00840 (WP_013087607.1, 400 aa)
  5-phospho-alpha-D-ribose 1-diphosphate + nicotinate + ATP + H2O = nicotinate beta-D-ribonucleotide + ADP + phosphate + diphosphate
- NadD, Nicotinate mononucleotide adenylyltransferase (COG1057; EC 2.7.7.18): RIEPE_RS00350 (WP_013087466.1, 232 aa)
  nicotinate beta-D-ribonucleotide + ATP + H(+) = deamido-NAD(+) + diphosphate
- NadE, NAD+ synthase (COG0171; EC 6.3.1.5): RIEPE_RS01395 (WP_013087756.1, 544 aa)
  deamido-NAD(+) + NH4(+) + ATP = AMP + diphosphate + NAD(+) + H(+)
Not found in this genome: NadB (COG0029), NadA (COG0379), NadC (COG0157), NadR (COG1056), PncC (COG1546), NadR3 (COG3172)

Pathway or system: NAD biosynthesis.
